# Base excision repair - Danio rerio (zebrafish)
KEGG pathway dre03410
Organism: Danio rerio (zebrafish) (Eukaryotes > Animals > Fishes > Cypriniformes)
The steps and any description are KEGG's general ones. This genome's genes are matched to them by orthology.
Class: Genetic Information Processing > Replication and repair

Base excision repair (BER) is the predominant DNA damage repair pathway for the processing of small base lesions, derived from oxidation and alkylation damages. BER is normally defined as DNA repair initiated by lesion-specific DNA glycosylases and completed by either of the two sub-pathways: short-patch BER where only one nucleotide is replaced and long-patch BER where 2-13 nucleotides are replaced. Each sub-pathway of BER relies on the formation of protein complexes that assemble at the site of the DNA lesion and facilitate repair in a coordinated fashion. This process of complex formation appears to provide an increase in specificity and efficiency to the BER pathway, thereby facilitating the maintenance of genome integrity by preventing the accumulation of highly toxic repair intermediates.

Genes
parp2 (100007906): poly [ADP-ribose] polymerase 2 [K10798, K28005; EC 2.4.2.-, 2.4.2.30]
nthl1 (100008368): endonuclease III-like protein 1 [K10773; EC 3.2.2.-, 4.2.99.18]
rfc1 (100037336): replication factor C subunit 1 [K10754]
polg2 (100150674): DNA polymerase subunit gamma-2, mitochondrial [K02333]
polg (100150924): DNA polymerase subunit gamma-1 [K02332; EC 2.7.7.7]
LOC103911968 (103911968): poly(ADP-ribose) glycohydrolase [K07759; EC 3.2.1.143]
smug1 (141376500): single-strand selective monofunctional uracil DNA glycosylase [K10800; EC 3.2.2.-]
pole2 (192320): DNA polymerase epsilon subunit 2 [K02325; EC 2.7.7.7]
rfc3 (259256): replication factor C subunit 3 [K10756]
pcna (30678): proliferating cell nuclear antigen [K04802]
hmgb1a (321622): high mobility group protein B1a [K10802]
parp3 (335495): protein mono-ADP-ribosyltransferase PARP3 [K10798; EC 2.4.2.-]
fen1 (386707): flap endonuclease 1 [K04799; EC 3.1.-.-]
neil1 (393253): endonuclease 8-like 1 [K10567; EC 3.2.2.-, 4.2.99.18]
pole3 (393774): DNA polymerase epsilon subunit 3 [K02326; EC 2.7.7.7]
unga (393949): uracil DNA glycosylase a [K03648; EC 3.2.2.27]
aptx (405797): aprataxin [K10863; EC 3.6.1.70, 3.6.1.71, 3.6.1.72]
rfc4 (406435): replication factor C subunit 4 [K10755]
poll (406697): DNA polymerase lambda [K03512; EC 2.7.7.7, 4.2.99.-]
apex1 (406730): DNA-(apurinic or apyrimidinic site) endonuclease isoform 1 [K10771; EC 3.1.11.2]
rfc5 (445385): replication factor C subunit 5 [K10756]
xrcc1 (445480): DNA repair protein XRCC1 [K10803]
neil3 (492463): endonuclease 8-like 3 [K10569; EC 3.2.2.-, 4.2.99.18]
rfc2 (503748): replication factor C subunit 2 [K10755]
zgc:110269 (550274): probable flap endonuclease 1 homolog [K04799; EC 3.1.-.-]
xndc1n (550335): uncharacterized protein LOC550335 [K10803]
pole (553405): DNA polymerase epsilon catalytic subunit A [K02324; EC 2.7.7.7]
pole4 (553610): DNA polymerase epsilon subunit 4 [K03506; EC 2.7.7.7]
tdg.1 (553789): thymine DNA glycosylase, tandem duplicate 1 [K20813; EC 3.2.2.29]
polb (554204): DNA polymerase beta [K02330; EC 2.7.7.7, 4.2.99.-]
pold1 (556456): DNA polymerase delta catalytic subunit [K02327; EC 2.7.7.7]
lig1 (556995): DNA ligase 1 [K10747; EC 6.5.1.1, 6.5.1.6, 6.5.1.7]
parp4 (558045): poly [ADP-ribose] polymerase 4 isoform X1 [K10798; EC 2.4.2.-]
si:ch211-141o9.10 (558198): uncharacterized protein si:ch211-141o9.10 isoform X2 [K10771; EC 3.1.11.2]
mutyh (558403): adenine DNA glycosylase [K03575; EC 3.2.2.31]
tdg.2 (558951): G/T mismatch-specific thymine DNA glycosylase-like isoform X2 [K20813; EC 3.2.2.29]
parp1 (560788): poly [ADP-ribose] polymerase 1 [K24070; EC 2.4.2.30]
lig3 (563276): DNA ligase 3 [K10776; EC 6.5.1.1]
mpg (566516): DNA-3-methyladenine glycosylase [K03652; EC 3.2.2.21]
pnkp (569462): bifunctional polynucleotide phosphatase/kinase [K08073; EC 3.1.3.32, 2.7.1.78]
smug1 (570901): single-strand-selective monofunctional uracil-DNA glycosylase 1 [K10800; EC 3.2.2.-]
ungb (571301): uracil-DNA glycosylase [K03648; EC 3.2.2.27]
tdp1 (571485): tyrosyl-DNA phosphodiesterase 1 [K10862; EC 3.1.4.-]
pold4 (571834): DNA polymerase delta subunit 4 [K03505]
pold3 (692256): DNA polymerase delta subunit 3 [K03504]
ogg1 (791194): N-glycosylase/DNA lyase [K03660; EC 3.2.2.-, 4.2.99.18]
hmgb1b (795095): high mobility group protein B1b [K10802]
adprs (796446): ADP-ribosylhydrolase ARH3 [K11687; EC 3.2.1.143]
pold2 (796456): DNA polymerase delta subunit 2 [K02328]

References
Krwawicz J et al. Bacterial DNA repair genes and their eukaryotic homologues: 1. Mutations in genes involved in base excision repair (BER) and DNA-end processors and their implication in mutagenesis and human disease. Acta Biochim Pol 54:413-34 (2007)
Almeida KH and Sobol RW. A unified view of base excision repair: lesion-dependent protein complexes regulated by post-translational modification. DNA Repair (Amst) 6:695-711 (2007) doi:10.1016/j.dnarep.2007.01.009
Moen MN et al. Uracil-DNA glycosylase of Thermoplasma acidophilum directs long-patch base excision repair, which is promoted by deoxynucleoside triphosphates and ATP/ADP, into short-patch repair. J Bacteriol 193:4495-508 (2011) doi:10.1128/JB.00233-11
Ikeda S and Seki S. [Base excision repair: DNA glycosylase and AP endonuclease] Tanpakushitsu Kakusan Koso 46:916-23 (2001)
